Pathway: Phosphotransferase system (PTS) - Caulobacter sp. K31
KEGG pathway cak02060
Organism: Caulobacter sp. K31 (Prokaryotes > Bacteria > Alphaproteobacteria > Caulobacter)
The steps and any description are KEGG's general ones. This genome's genes are matched to them by orthology.
Class: Environmental Information Processing > Membrane transport

[Interactions and regulation (reference wiring, genes placed by orthology)]
- Caul_4626 [ptsH] activates Caul_0295 [nagE] and Caul_4627 [manXa] by phosphorylation.
- Caul_4627 [manXa] is linked to D-Mannose 6-phosphate (relation type not given).
- Caul_0295 [nagE] is linked to N-Acetyl-D-glucosamine 6-phosphate (relation type not given).
- D-Mannose is linked to Caul_4627 [manXa] (relation type not given).
- N-Acetyl-D-glucosamine is linked to Caul_0295 [nagE] (relation type not given).
- Nitrogen is linked to Caul_4961 [ptsN] (relation type not given).

[Genes]
- Caul_4626: Phosphotransferase system, phosphocarrier protein HPr [K02784]
- Caul_0295: PTS system, N-acetylglucosamine-specific IIBC subunit [K02804; EC 2.7.1.193]
- Caul_4627: PTS system fructose subfamily IIA component [K02793; EC 2.7.1.191]
- Caul_0294: phosphoenolpyruvate-protein phosphotransferase [K23993; EC 2.7.3.9, 2.7.1.202]
- Caul_0954: PTSINtr with GAF domain, PtsP [K08484; EC 2.7.3.9]
- Caul_4961: PTS IIA-like nitrogen-regulatory protein PtsN [K02806; EC 2.7.1.-]
